L-homocysteine biosynthesis in Cuculus canorus

Class: Amino-acid biosynthesis. Proteins placed by automatic annotation (unreviewed entries).

Sub-pathway: L-homocysteine from S-adenosyl-L-homocysteine
Step 1 of 1: adenosylhomocysteinase (EC 3.13.2.1). Genes: N303_01442 (A0A091GEA2)
  S-adenosyl-L-homocysteine + H2O = L-homocysteine + adenosine [RHEA:21708]
